Molybdopterin biosynthesis in Mycobacterium senuense

Class: Cofactor biosynthesis. Proteins placed by automatic annotation (unreviewed entries).

Member: molybdopterin molybdotransferase (EC 2.10.1.1). Genes: moeA1 (MSEN_23240, A0A7I9XL02), moeA2 (MSEN_36780, A0A7I9XQE1)
  adenylyl-molybdopterin + molybdate = Mo-molybdopterin + AMP + H(+) [RHEA:35047]
Member: GTP 3',8-cyclase (EC 4.1.99.22). Genes: moaA2 (MSEN_24710, A0A7I9XLA9)
  GTP + AH2 + S-adenosyl-L-methionine = (8S)-3',8-cyclo-7,8-dihydroguanosine 5'-triphosphate + 5'-deoxyadenosine + L-methionine + A + H(+) [RHEA:49576]
Member: cyclic pyranopterin monophosphate synthase (EC 4.6.1.17). Genes: moaC2 (MSEN_24790, A0A7I9XLG4)
  (8S)-3',8-cyclo-7,8-dihydroguanosine 5'-triphosphate = cyclic pyranopterin phosphate + diphosphate [RHEA:49580]
